Organism: Olsenella uli DSM 7084. Proteins placed by automatic annotation (unreviewed entries).

Member: glucose-1-phosphate adenylyltransferase (EC 2.7.7.27). Genes: glgC (Olsu_1708, E1QXE3)
  alpha-D-glucose 1-phosphate + ATP + H(+) = ADP-alpha-D-glucose + diphosphate [RHEA:12120]
Member: starch synthase (EC 2.4.1.21). Genes: glgA (Olsu_1706, E1QXE1)
  [(1->4)-alpha-D-glucosyl](n) + ADP-alpha-D-glucose = [(1->4)-alpha-D-glucosyl](n+1) + ADP + H(+) [RHEA:18189]
Other members. Genes: glgB (Olsu_1710, E1QXE5)

Pathway: glycogen biosynthesis (glycan biosynthesis) in Olsenella uli DSM 7084.
